Organism: Eragrostis curvula
Source: MapMan bin assignment (PLAZA 5.0)

Genes assigned to this bin (2):
- EJB05_56351
- EJB05_37566

MapMan bin: Protein translocation > chloroplast > inner envelope TIC translocation system > AAA-ATPase motor complex > FtsH12-FtsHi subcomplex > component FtsHi
Identifier: 23.1.3.4.1.2
Parent bin: Protein translocation > chloroplast > inner envelope TIC translocation system > AAA-ATPase motor complex > FtsH12-FtsHi subcomplex
